Chorismate biosynthesis in Leifsonia shinshuensis

Class: Metabolic intermediate biosynthesis. Proteins placed by automatic annotation (unreviewed entries).

Sub-pathway: chorismate from D-erythrose 4-phosphate and phosphoenolpyruvate
Step 1 of 7: 3-deoxy-7-phosphoheptulonate synthase (EC 2.5.1.54). Genes: HNR13_001992 (A0A853CYX1)
  D-erythrose 4-phosphate + phosphoenolpyruvate + H2O = 7-phospho-2-dehydro-3-deoxy-D-arabino-heptonate + phosphate [RHEA:14717]
Step 2 of 7: 3-dehydroquinate synthase (EC 4.2.3.4). Genes: aroB (HNR13_002173, A0A853CSD4)
  7-phospho-2-dehydro-3-deoxy-D-arabino-heptonate = 3-dehydroquinate + phosphate [RHEA:21968]
Step 3 of 7: 3-dehydroquinate dehydratase (EC 4.2.1.10). Genes: aroQ (HNR13_002175, A0A853CTZ2)
  3-dehydroquinate = 3-dehydroshikimate + H2O [RHEA:21096]
Step 5 of 7: shikimate kinase (EC 2.7.1.71). Genes: aroK (HNR13_002172, A0A853CZE1)
  shikimate + ATP = 3-phosphoshikimate + ADP + H(+) [RHEA:13121]
Step 6 of 7: 3-phosphoshikimate 1-carboxyvinyltransferase (EC 2.5.1.19). Genes: aroA (HNR13_003296, A0A853CXP6)
  3-phosphoshikimate + phosphoenolpyruvate = 5-O-(1-carboxyvinyl)-3-phosphoshikimate + phosphate [RHEA:21256]
Step 7 of 7: chorismate synthase (EC 4.2.3.5). Genes: aroC (HNR13_002171, A0A853CXI2)
  5-O-(1-carboxyvinyl)-3-phosphoshikimate = chorismate + phosphate [RHEA:21020]
